MapMan bin: Protein biosynthesis > mRNA quality control > NGD No-Go Decay
Species: Coffea canephora
Database: MapMan bin assignment (PLAZA 5.0)
Identifier: 17.3.3
Parent bin: Protein biosynthesis > mRNA quality control
Child terms with annotated genes: Protein biosynthesis > mRNA quality control > NGD No-Go Decay > DOM34-HBS1 aberrant mRNA detection complex (3); Protein biosynthesis > mRNA quality control > NGD No-Go Decay > Ribosome-associated Quality Control (RQC) complex (3); Protein biosynthesis > mRNA quality control > NGD No-Go Decay > peptidyl-tRNA hydrolase (VMS1) (1)

Protein biosynthesis > mRNA quality control > NGD No-Go Decay > DOM34-HBS1 aberrant mRNA detection complex (3):
Cc02_g09230, Cc02_g09220, Cc04_g07010

Protein biosynthesis > mRNA quality control > NGD No-Go Decay > Ribosome-associated Quality Control (RQC) complex (3):
Cc00_g15760, Cc01_g15000, Cc03_g00470

Protein biosynthesis > mRNA quality control > NGD No-Go Decay > peptidyl-tRNA hydrolase (VMS1) (1):
- Cc02_g36520
